Organism: Devosia chinhatensis. Proteins placed by automatic annotation (unreviewed entries).

Member: trehalose-phosphatase (EC 3.1.3.12). Genes: VE26_10780 (A0A0F5FH41)
  alpha,alpha-trehalose 6-phosphate + H2O = alpha,alpha-trehalose + phosphate [RHEA:23420]
Other members. Genes: VE26_04695 (A0A0F5FKE5)

Pathway: trehalose biosynthesis (glycan biosynthesis) in Devosia chinhatensis.
